RNA processing > pre-mRNA splicing > U12-type-intron-specific minor spliceosome
Setaria viridis, MapMan bin assignment (PLAZA 5.0)

Identifier: 16.2.4
Parent bin: RNA processing > pre-mRNA splicing
Child terms with annotated genes: RNA processing > pre-mRNA splicing > U12-type-intron-specific minor spliceosome > U11 small nuclear ribonucleoprotein particle (snRNP) (3); RNA processing > pre-mRNA splicing > U12-type-intron-specific minor spliceosome > U11/U12 small nuclear ribonucleoprotein particle (snRNP) (4); RNA processing > pre-mRNA splicing > U12-type-intron-specific minor spliceosome > splicing factor (RGH3) (1); RNA processing > pre-mRNA splicing > U12-type-intron-specific minor spliceosome > splicing factor (RBM48) (1)

RNA processing > pre-mRNA splicing > U12-type-intron-specific minor spliceosome > U11 small nuclear ribonucleoprotein particle (snRNP) (3):
LOC117845433, LOC117858086, LOC117863174

RNA processing > pre-mRNA splicing > U12-type-intron-specific minor spliceosome > U11/U12 small nuclear ribonucleoprotein particle (snRNP) (4):
LOC117840601, LOC117844925, LOC117847218, LOC117854718

RNA processing > pre-mRNA splicing > U12-type-intron-specific minor spliceosome > splicing factor (RGH3) (1):
LOC117858139

RNA processing > pre-mRNA splicing > U12-type-intron-specific minor spliceosome > splicing factor (RBM48) (1):
- LOC117849202 (uncharacterized LOC117849202)
